Organism: Cyphellophora europaea CBS 101466. Proteins placed by automatic annotation (unreviewed entries).

Other members. Genes: HMPREF1541_08861 (W2RLJ7), HMPREF1541_07184 (W2RM55), HMPREF1541_06256 (W2RPH1), HMPREF1541_06638 (W2RPZ8), HMPREF1541_06743 (W2RQ94), HMPREF1541_07631 (W2RQM2), HMPREF1541_06626 (W2RS94), HMPREF1541_04472 (W2RUJ2), HMPREF1541_04773 (W2RVG3), HMPREF1541_04823 (W2RVK9), HMPREF1541_01733 (W2S1H5), HMPREF1541_02829 (W2S4Z0), HMPREF1541_10115 (W2SB35), HMPREF1541_00330 (W2SBN5), HMPREF1541_01238 (W2SGC0), HMPREF1541_01184 (W2SGJ4)

Pathway: glycosylphosphatidylinositol-anchor biosynthesis (glycolipid biosynthesis) in Cyphellophora europaea CBS 101466.
